Prephenate biosynthesis in Caballeronia fortuita

Class: Metabolic intermediate biosynthesis. Proteins placed by automatic annotation (unreviewed entries).

Sub-pathway: prephenate from chorismate
Step 1 of 1: chorismate mutase (EC 5.4.99.5). Genes: AWB77_03437 (A0A158BZH5)
  chorismate = prephenate [RHEA:13897]
Step 1 of 1: chorismate mutase (EC 5.4.99.5); prephenate dehydratase (EC 4.2.1.51). Genes: AWB77_02957 (A0A158BLB6)
  chorismate = prephenate [RHEA:13897]
  prephenate + H(+) = 3-phenylpyruvate + CO2 + H2O [RHEA:21648]
